Pathway: Folate biosynthesis - Mesotoga infera
KEGG pathway minf00790
Organism: Mesotoga infera (Prokaryotes > Bacteria > Thermotogota > Mesotoga)
Derived from the reference map by orthology, which does not show that the pathway is active here.
Class: Metabolism > Metabolism of cofactors and vitamins

## Tetrahydrofolate biosynthesis, GTP => THF (module M00126, partly present)
1. GTP => Formamidopyrimidine nucleoside triphosphate. GTP + H2O <=> Formamidopyrimidine nucleoside triphosphate (R00428, EC 3.5.4.16). Catalysed by GTP cyclohydrolase IB: folE (MESINF_1811).
2. Formamidopyrimidine nucleoside triphosphate => 2,5-Diaminopyrimidine nucleoside triphosphate. Formamidopyrimidine nucleoside triphosphate + H2O <=> 2,5-Diaminopyrimidine nucleoside triphosphate + Formate (R05046, EC 3.5.4.16). Catalysed by GTP cyclohydrolase IB: folE.
3. 2,5-Diaminopyrimidine nucleoside triphosphate <=> 2,5-Diamino-6-(5'-triphosphoryl-3',4'-trihydroxy-2'-oxopentyl)-amino-4-oxopyrimidine (R05048, EC 3.5.4.16). Catalysed by GTP cyclohydrolase IB: folE.
4. 2,5-Diamino-6-(5'-triphosphoryl-3',4'-trihydroxy-2'-oxopentyl)-amino-4-oxopyrimidine => 7,8-Dihydroneopterin 3'-triphosphate. 7,8-Dihydroneopterin 3'-triphosphate + H2O <=> 2,5-Diamino-6-(5'-triphosphoryl-3',4'-trihydroxy-2'-oxopentyl)-amino-4-oxopyrimidine (R04639, EC 3.5.4.16). Catalysed by GTP cyclohydrolase IB: folE.
5. 7,8-Dihydroneopterin 3'-triphosphate => Dihydroneopterin phosphate. Reaction R04638. No gene is listed for this step.
6. Dihydroneopterin phosphate => 7,8-Dihydroneopterin. Reaction R04621. No gene is listed for this step.
  Alternative to steps 5-6: 7,8-Dihydroneopterin 3'-triphosphate => 7,8-Dihydroneopterin. 7,8-Dihydroneopterin 3'-triphosphate + 3 H2O <=> 7,8-Dihydroneopterin + 3 Orthophosphate (R04620, EC 3.1.3.1). Catalysed by alkaline phosphatase: MESINF_2808.
7. 7,8-Dihydroneopterin => 6-(Hydroxymethyl)-7,8-dihydropterin. Reaction R03504. No gene is listed for this step.
8. 6-(Hydroxymethyl)-7,8-dihydropterin => 6-Hydroxymethyl-7,8-dihydropterin diphosphate. ATP + 6-(Hydroxymethyl)-7,8-dihydropterin <=> AMP + 6-Hydroxymethyl-7,8-dihydropterin diphosphate (R03503, EC 2.7.6.3). Catalysed by 2-amino-4-hydroxy-6-hydroxymethyldihydropteridine diphosphokinase: MESINF_2072.
9. From the product of step 7: 6-(Hydroxymethyl)-7,8-dihydropterin => Dihydropteroate. 6-(Hydroxymethyl)-7,8-dihydropterin + 4-Aminobenzoate <=> Dihydropteroate + H2O (R03066, EC 2.5.1.15). Catalysed by dihydropteroate synthase: folP (MESINF_2315).
10. From the product of step 8: 6-Hydroxymethyl-7,8-dihydropterin diphosphate => Dihydropteroate. 6-Hydroxymethyl-7,8-dihydropterin diphosphate + 4-Aminobenzoate <=> Diphosphate + Dihydropteroate (R03067, EC 2.5.1.15). Catalysed by dihydropteroate synthase: folP.
11. Dihydropteroate => Dihydrofolate. ATP + Dihydropteroate + L-Glutamate <=> ADP + Orthophosphate + Dihydrofolate (R02237, EC 6.3.2.12, 6.3.2.17). Catalysed by dihydrofolate synthase / folylpolyglutamate synthase: MESINF_2414.
12. Dihydrofolate <=> Tetrahydrofolate. Tetrahydrofolate + NAD+ <=> Dihydrofolate + NADH + H+ (R00936, EC 1.5.1.3). Catalysed by dihydrofolate reductase: MESINF_2537. Alternatively: Tetrahydrofolate + NADP+ <=> Dihydrofolate + NADPH + H+ (R00939, EC 1.5.1.3). Catalysed by dihydrofolate reductase: MESINF_2537.

## Further reactions
  7,8-Dihydroneopterin 3'-triphosphate => 6-Carboxy-5,6,7,8-tetrahydropterin. 7,8-Dihydroneopterin 3'-triphosphate + H2O <=> 6-Carboxy-5,6,7,8-tetrahydropterin + Acetaldehyde + Triphosphate (R09959, EC 4.1.2.50). Catalysed by 6-pyruvoyltetrahydropterin/6-carboxytetrahydropterin synthase: MESINF_0396.
  7,8-Dihydroneopterin 3'-triphosphate => 6-Pyruvoyltetrahydropterin. 7,8-Dihydroneopterin 3'-triphosphate <=> 6-Pyruvoyltetrahydropterin + Triphosphate (R04286, EC 4.2.3.12). Catalysed by 6-pyruvoyltetrahydropterin/6-carboxytetrahydropterin synthase: MESINF_0396.
  Molybdopterin => Adenylated molybdopterin. ATP + Molybdopterin <=> Diphosphate + Adenylated molybdopterin (R09726, EC 2.7.7.75). Catalysed by molybdopterin adenylyltransferase: MESINF_2219.
  4-(beta-D-Ribofuranosyl)aniline 5'-phosphate + 6-Hydroxymethyl-7,8-dihydropterin diphosphate => N-[(7,8-Dihydropterin-6-yl)methyl]-4-(beta-D-ribofuranosyl)aniline 5'-phosphate. 6-Hydroxymethyl-7,8-dihydropterin diphosphate + 4-(beta-D-Ribofuranosyl)aniline 5'-phosphate <=> N-[(7,8-Dihydropterin-6-yl)methyl]-4-(beta-D-ribofuranosyl)aniline 5'-phosphate + Diphosphate (R10339, EC 2.5.1.105). Catalysed by 7,8-dihydropterin-6-yl-methyl-4-(beta-D-ribofuranosyl)aminobenzene 5'-phosphate synthase: MESINF_1015.
  Dihydrofolate <=> Folate. Dihydrofolate + NAD+ <=> Folate + NADH + H+ (R02235, EC 1.5.1.3). Catalysed by dihydrofolate reductase: MESINF_2537.
  Folate => Tetrahydrofolate. Tetrahydrofolate + 2 NAD+ <=> Folate + 2 NADH + 2 H+ (R00937, EC 1.5.1.3). Catalysed by dihydrofolate reductase: MESINF_2537.
  Tetrahydrofolate <=> THF-L-glutamate. ATP + Tetrahydrofolate + L-Glutamate <=> ADP + Orthophosphate + THF-L-glutamate (R00942, EC 6.3.2.17). Catalysed by dihydrofolate synthase / folylpolyglutamate synthase: MESINF_2414.
  Folate => Tetrahydrofolate. Tetrahydrofolate + 2 NADP+ <=> Folate + 2 NADPH + 2 H+ (R00940, EC 1.5.1.3). Catalysed by dihydrofolate reductase: MESINF_2537.
  Dihydrofolate <=> Folate. Dihydrofolate + NADP+ <=> Folate + NADPH + H+ (R02236, EC 1.5.1.3). Catalysed by dihydrofolate reductase: MESINF_2537.
  7,8-Dihydrobiopterin => Tetrahydrobiopterin. Tetrahydrobiopterin + NADP+ <=> 7,8-Dihydrobiopterin + NADPH + H+ (R11765, EC 1.5.1.3). Catalysed by dihydrofolate reductase: MESINF_2537.
  Molybdoenzyme molybdenum cofactor => Cytidylyl molybdenum cofactor. Molybdoenzyme molybdenum cofactor + CTP <=> Cytidylyl molybdenum cofactor + Diphosphate (R11582, EC 2.7.7.76). Catalysed by molybdenum cofactor cytidylyltransferase: MESINF_2773.
  THF-polyglutamate <=> THF-polyglutamate. ATP + THF-polyglutamate(n) + L-Glutamate <=> ADP + Orthophosphate + THF-polyglutamate(n+1) (R04241, EC 6.3.2.17). Catalysed by dihydrofolate synthase / folylpolyglutamate synthase: MESINF_2414.
